Organism: Brassica oleracea
Source: MapMan bin assignment (PLAZA 5.0)

Genes assigned to this bin (1):
- BolC3t17841H

MapMan bin: Phytohormone action > jasmonic acid > biosynthesis > oxophytodienoate reductase (OPR3)
Identifier: 11.7.1.6
Parent bin: Phytohormone action > jasmonic acid > biosynthesis
